Pathway: Polycomb repressive complex - Citrus sinensis (Valencia orange)
KEGG pathway cit03083
Organism: Citrus sinensis (Valencia orange) (Eukaryotes > Plants > Eudicots > Rue family)
The steps and any description are KEGG's general ones. This genome's genes are matched to them by orthology.
Class: Genetic Information Processing > Chromosome

[Genes]
102606927: histone-lysine N-methyltransferase EZA1 isoform X2 [K11430; EC 2.1.1.356]
102631462: polycomb group protein FIE1 [K11462]
102611081: polycomb group protein EMBRYONIC FLOWER 2 isoform X2 [K11463]
102627407: polycomb group protein EMBRYONIC FLOWER 2 isoform X4 [K11463]
102606687: WD-40 repeat-containing protein MSI4-like [K10752]
102608815: WD-40 repeat-containing protein MSI1 [K10752]
102609856: WD-40 repeat-containing protein MSI4 [K10752]
102628661: WD-40 repeat-containing protein MSI3 [K10752]
102611099: probable UDP-N-acetylglucosamine--peptide N-acetylglucosaminyltransferase SPINDLY isoform X1 [K09667; EC 2.4.1.255]
102613752: probable UDP-N-acetylglucosamine--peptide N-acetylglucosaminyltransferase SEC [K09667; EC 2.4.1.255]
102608198: putative E3 ubiquitin-protein ligase RING1a isoform X1 [K10695; EC 2.3.2.27]
102616925: putative E3 ubiquitin-protein ligase RING1a isoform X2 [K10695; EC 2.3.2.27]
102608974: ubiquitin-conjugating enzyme E2-17 kDa isoform X2 [K06689; EC 2.3.2.23]
102611214: ubiquitin-conjugating enzyme E2 28 [K06689; EC 2.3.2.23]
102614401: ubiquitin-conjugating enzyme E2 10 [K06689; EC 2.3.2.23]
102623736: ubiquitin-conjugating enzyme E2-17 kDa [K06689; EC 2.3.2.23]
102625059: ubiquitin-conjugating enzyme E2-17 kDa [K06689; EC 2.3.2.23]
102630275: ubiquitin-conjugating enzyme E2 10 [K06689; EC 2.3.2.23]
127898580: ubiquitin-conjugating enzyme E2 28 [K06689; EC 2.3.2.23]
127898619: ubiquitin-conjugating enzyme E2-17 kDa-like [K06689; EC 2.3.2.23]
102615386: ubiquitin carboxyl-terminal hydrolase 2 [K11844; EC 3.4.19.12]
102609911: SKP1-like protein 1A [K03094]
102615892: SKP1-like protein 1B [K03094]
102623092: SKP1-like protein 1 [K03094]
102625199: SKP1-like protein 1B [K03094]
102627825: SKP1-like protein 14 [K03094]
112495875: SKP1-like protein 11 [K03094]
112496330: SKP1-like protein 1A [K03094]
102619247: ubiquitin C-terminal hydrolase 13-like [K11838; EC 3.4.19.12]
102619605: ubiquitin C-terminal hydrolase 12 [K11838; EC 3.4.19.12]
102618939: putative casein kinase II subunit beta-4 isoform X1 [K03115]
102621387: casein kinase II subunit beta-1 isoform X1 [K03115]
102607596: protein TRANSPARENT TESTA GLABRA 1 [K11805]
102612074: WD repeat-containing protein LWD1-like [K11805]
102615088: WD repeat-containing protein LWD1 [K11805]
102624133: uncharacterized protein LOC102624133 [K14827]
102625213: histone acetyltransferase HAC1-like isoform X2 [K04498; EC 2.3.1.48]
102625743: histone acetyltransferase HAC12 isoform X1 [K04498; EC 2.3.1.48]
102616650: transcription factor-like protein DPB [K04683]
102606989: COMPASS-like H3K4 histone methylase component WDR5A [K14963]
102610594: COMPASS-like H3K4 histone methylase component WDR5B [K14963]
102612639: histone deacetylase 17 isoform X2 [K06067; EC 3.5.1.98]
102617679: histone deacetylase 6 [K06067; EC 3.5.1.98]
102626043: histone deacetylase 19 [K06067; EC 3.5.1.98]
